CoA synthesis in Clostridium disporicum 2789STDY5608827
Subsystem of AGORA2 Clostridium disporicum 2789STDY5608827, a genome-scale metabolic model of Clostridium disporicum 2789STDY5608827, version 2.01. It holds 10 reactions and 8 genes.

1. acyl-carrier protein synthase, EC 2.7.8.7
   apoprotein + CoA -> acyl carrier protein + H+ + adenosine 3,5-bismonophosphate(4-)  (cytosol)
   Genes: ARA36_RS10770

2. 3-methyl-2-oxobutanoate hydroxymethyltransferase, EC 2.1.2.11
   3-methyl-2-oxobutanoate + H2O + 5,10-Methylenetetrahydrofolate -> 2-Dehydropantoate + 5,6,7,8-Tetrahydrofolate  (cytosol)
   Genes: ARA36_RS10070

3. 2 dehydropantoate 2 reductase, EC 1.1.1.169
   2-Dehydropantoate + H+ + NADPH <-> NADP+ + (R)-Pantoate  (cytosol)
   Genes: ARA36_RS16145

4. pantothenate synthase, EC 6.3.2.1
   beta-alanine + ATP + (R)-Pantoate -> AMP + H+ + (R)-Pantothenate + Diphosphate  (cytosol)
   Genes: ARA36_RS10075

5. Pantothenate Kinase, EC 2.7.1.33
   ATP + (R)-Pantothenate -> D-4-Phosphopantothenate + ADP + H+  (cytosol)
   Genes: ARA36_RS16040

6. Phosphopantothenate-Cysteine Ligase, EC 6.3.2.-, 6.3.2.5
   D-4-Phosphopantothenate + ATP + L-cysteine -> N-((R)-4-Phosphopantothenoyl)-L-cysteine + AMP + H+ + Diphosphate  (cytosol)
   Genes: ARA36_RS01810

7. Phosphopantothenoylcysteine Decarboxylase, EC 4.1.1.36
   N-((R)-4-Phosphopantothenoyl)-L-cysteine + H+ -> CO2 + Pantetheine 4-phosphate  (cytosol)
   Genes: ARA36_RS01810 and ARA36_RS01810

8. Phosphopantetheine Adenylyltransferase (Ec 2.7.7.3)
   ATP + H+ + Pantetheine 4-phosphate -> Dephospho-CoA + Diphosphate  (cytosol)
   Genes: ARA36_RS01895

9. Dephospho Coenzyme A Kinase, EC 2.7.1.24
   ATP + Dephospho-CoA -> ADP + CoA + H+  (cytosol)
   Genes: ARA36_RS02785

10. (R)-4-Phosphopantothenate:L-Cysteine Ligase Ec:6.3.2.5
   D-4-Phosphopantothenate + CTP + L-cysteine -> N-((R)-4-Phosphopantothenoyl)-L-cysteine + CMP + H+ + Diphosphate  (cytosol)
   Genes: ARA36_RS01810

Genes: ARA36_RS10770, ARA36_RS02785, ARA36_RS16145, ARA36_RS10070, ARA36_RS10075, ARA36_RS16040, ARA36_RS01810, ARA36_RS01895